One subsystem of EMBL GEMs Microbacterium azadirachtae ARN176, a genome-scale metabolic model of Microbacterium azadirachtae ARN176: 4 reactions and 6 genes.
The model file names no subsystems; reactions are grouped by the subsystem or pathway that their identifiers have in BiGG, VMH, KEGG or MetaCyc, so a group may be only a fragment of its pathway.

1. Glycerol-3-phosphate dehydrogenase (FAD), EC 1.1.99.5
   FAD + Glycerol 3-phosphate => Dihydroxyacetone phosphate + FADH2  (cytosol)
   Genes: WP_045273244.1

2. Isobutyryl-CoA mutase, EC 5.4.99.13
   Butanoyl-CoA <=> Isobutyryl-CoA  (cytosol)

3. Inositol 2-dehydrogenase, EC 1.1.1.18
   Myo-Inositol + NAD+ => H+ + NADH + 2-Inosose  (cytosol)
   Genes: WP_045270674.1 or WP_045271080.1 or WP_045271615.1

4. 3-oxoacid CoA-transferase (Succinyl-CoA: acetoacetate), EC 2.8.3.5
   Acetoacetate + Succinyl-CoA => Acetoacetyl-CoA + Succinate  (cytosol)
   Genes: WP_045273747.1 and WP_045273966.1

Subsystem: Central Metabolism